IGKV2D-28: predicted functional interactions
Reactome functional interaction network. Organism: Homo sapiens.

IGKV2D-28 has a predicted functional interaction (classifier score) with FCRL5 (0.90), IGHV1-18 (0.94), IGHV1-24 (0.92), IGHV1-45 (0.92), IGHV1-58 (0.89), IGHV1-69D (0.89), IGHV2-26 (0.92), IGHV3-15 (0.94), IGHV3-20 (0.92), IGHV3-21 (0.95), IGHV3-43 (0.89), IGHV3-49 (0.96), IGHV3-64 (0.91), IGHV3-66 (0.92), IGHV3-72 (0.95), IGHV3-73 (0.94), IGHV3-74 (0.95), IGHV4-28 (0.95), IGHV4-31 (0.92), IGHV4-61 (0.94), IGHV5-51 (0.95), IGHV6-1 (0.93), IGKV1-13 (0.88), IGKV1-27 (0.93), IGKV1-6 (0.95), IGKV1-8 (0.94), IGKV1-9 (0.95), IGKV1D-33 (0.94), IGKV1D-39 (0.94), IGKV1D-43 (0.92), IGKV1D-8 (0.95), IGKV2-24 (0.93), IGKV2-28 (0.98), IGKV2D-29 (0.96), IGKV3D-11 (0.97), IGKV3D-15 (0.95), IGKV6-21 (0.92), IGLV3-9 (0.89).